EMBL GEMs Thauera humireducens SgZ 1: Exchange and demand reactions
Organism: Thauera humireducens SgZ 1
152 reactions.

Boundary reactions, extracellular space, both ways: D-Glucose; H2O; H+; D-Glycerate 2-phosphate; 3,4-Dihydroxybenzoate; L-Leucine; 3 Hydroxyphenylacetic acid; 3-Methylbutanoic acid; 3-Phospho-D-glycerate; 4-Hydroxybenzaldehyde; 4-Hydroxybenzoate; L-Alanine; Chloride; Acetaldehyde; Acetate; Choline; Cis-Aconitate; Phosphate; Ammonium; Acetamide; L-Asparagine; D-Alanine; L-Glutamine; L-Serine; L-Threonine; L-Arginine; Cys-Gly; Maltose; D Arabinose; Fe3+; L-Lysine; L-Aspartate; Potassium; L-Proline; Cellobiose; Methanol; R R 2 3 Butanediol; Butanesulfonate; Butanesulfonate; Butyrate (n-C4:0); Benzoate; Calcium; 1,5-Diaminopentane; Choline sulfate; Citrate; Magnesium; Mn2+; Co2+; Zinc; Succinate; Formate; Oxalate; CO2; Cu2+; Cu+; O2; L-Glutamate; Diacetyl; Decanoate (n-C10:0); Dodecanoate (n-C12:0); D-Lactate; Deoxyribose; Phosphoethanolamine KDO(2)-lipid (A); D-Galacturonate; Hexadecanoate (n-C16:0); Hexadecenoate (n-C16:1); Octadecanoate (n-C18:0); Octadecenoate (n-C18:1); Tetradecanoate (n-C14:0); Ethanolamine; Ethanesulfonate; Ethanesulfonate; Ethanol; H2; Fe2+; Enterochelin; Fe-enterobactin; Formamide; D-Fructose; Sn-Glycero-3-phosphoethanolamine; D Galactarate; D-Galactarate; Reduced glutathione; D-Gluconate; D-Glucarate; D-Glucuronate; Glycerol 3-phosphate; Glycine betaine; Glycerol; 4-Amino-4-deoxy-L-arabinose modified core oligosaccharide lipid A (G. metallireducens, variant 1); Oxidized glutathione; Hydrogen peroxide; Guanine; Hydrogen sulfide; Hexanesulfonate; L-Histidine; 4-Hydroxyphenylacetate; Hypoxanthine; Taurine; Isobutyrate; Isocitrate; L-Isoleucine; Isethionic acid; Isethionate; KDO(2)-lipid IV(A); KDO(2)-lipid (A); L-Lactate; D-Malate; Melibiose; L-Methionine; Molybdate; Methanesulfonate; Nitrite; Nitrate; (O16 antigen)x4 core oligosaccharide lipid A; Oxaloacetate; Octanoate (n-C8:0); Phenylacetic acid; Propionate (n-C3:0); Phenylpropanoate; L-Prolinylglycine; Pyruvate; Sulfate; Urate; L-Valine; Raffinose; Spermidine; Salmochelin-S4-Fe-III; Salmochelin-S4; Shikimate; Sulfite; Sulfur; Sulfoacetate; Sulfoacetate; Tetrathionate; Trimethylamine; Trimethylamine N-oxide; Toluene; Thiosulfate; Tetradecenoate (n-C14:1); Uracil; Vanillin; Xanthine; L-Xylulose.

Boundary reactions, cytosol, leaves the system: 2-Octaprenyl-6-hydroxyphenol; P-Cresol; 4-Hydroxy-benzyl alcohol; 5'-deoxyribose; Bis-molybdopterin guanine dinucleotide; Heme O; Lipoate (protein bound); Siroheme.